EMBL GEMs Rhodococcus maanshanensis NBRC 100610: Aromatic Compounds Degradation, Toluene Pathway
Organism: Rhodococcus maanshanensis NBRC 100610
5 reactions and 3 genes.
The model file names no subsystems; reactions are grouped by the subsystem or pathway that their identifiers have in BiGG, VMH, KEGG or MetaCyc, so a group may be only a fragment of its pathway.

reaction | equation | compartment | EC | gene rule | PMID
CAT23DOX: Catechol 2 3 dioxygenase | O2 + Catechol => 2-Hydroxymuconate semialdehyde | cytosol | 1.13.11.2 | - | -
HMSD: 2 Hydroxymuconate semialdehyde | H2O + NAD+ + 2-Hydroxymuconate semialdehyde => 3 H+ + NADH + 2-Hydroxymuconate | cytosol | 1.2.1.85 | WP_072750452.1 | -
4OT: 4 oxalocrotonate tautomerase | 2-Hydroxymuconate <=> 4-oxalocrotonate | cytosol | 5.3.2.6 | - | -
4OD: 4 oxalocrotonate decarboxylase | H+ + 4-oxalocrotonate => CO2 + 2-Oxopent-4-enoate | cytosol | - | WP_072749535.1 | -
HMSH: 2 hydroxymuconic semi aldehyde | H2O + 2-Hydroxymuconate semialdehyde => Formate + 2 H+ + 2-Oxopent-4-enoate | cytosol | 3.7.1.9 | WP_072751247.1 | -

Genes: WP_072749535.1, WP_072750452.1, WP_072751247.1